Nucleotide Salvage Pathway in Flavobacterium terrae DSM 18829
Subsystem of EMBL GEMs Flavobacterium terrae DSM 18829, a genome-scale metabolic model of Flavobacterium terrae DSM 18829. It holds 87 reactions and 37 genes.
The model file names no subsystems; reactions are grouped by the subsystem or pathway that their identifiers have in BiGG, VMH, KEGG or MetaCyc, so a group may be only a fragment of its pathway.

1. Adenylate kinase, EC 2.7.4.3
   AMP + ATP <=> 2 ADP  (cytosol)
   Genes: WP_073311741.1

2. Adentylate kinase (GTP), EC 2.7.4.4
   AMP + GTP <=> ADP + GDP  (cytosol)
   Genes: WP_073308358.1 or WP_073311741.1

3. Ap4A synthetase, EC 2.7.7
   2 ATP + H+ => P1,P4-Bis(5'-adenosyl) tetraphosphate + Diphosphate  (cytosol)
   Genes: WP_073309988.1

4. Ap4A hydrolase, EC 3.6.1.41
   P1,P4-Bis(5'-adenosyl) tetraphosphate + H2O => 2 ADP + 2 H+  (cytosol)

5. ATP amine hydrolysis (spontaneous), EC 3.5.4.18
   ATP + H+ + H2O => ITP + Ammonium  (cytosol)
   Genes: none (spontaneous)

6. Adentylate kinase (ITP)
   AMP + ITP <=> ADP + IDP  (cytosol)
   Genes: WP_073311741.1

7. Nucleoside-triphosphatase (ITP), EC 3.6.1.5
   H2O + ITP => H+ + IDP + Phosphate  (cytosol)
   Genes: WP_073308911.1

8. Nucleoside triphosphate pyrophosphorylase (itp), EC 3.6.1.8
   H2O + ITP => H+ + IMP + Diphosphate  (cytosol)
   Genes: WP_073309149.1 or WP_073309222.1

9. 5'-nucleotidase (IMP), EC 3.1.3.5
   H2O + IMP => Inosine + Phosphate  (cytosol)
   Genes: WP_073308837.1 or WP_073311265.1

10. Purine-nucleoside phosphorylase (Inosine), EC 2.4.2.15
   Inosine + Phosphate <=> Hypoxanthine + Alpha-D-Ribose 1-phosphate  (cytosol)
   Genes: WP_073309689.1

11. Hypoxanthine phosphoribosyltransferase (Hypoxanthine), EC 2.4.2.8
   Hypoxanthine + 5-Phospho-alpha-D-ribose 1-diphosphate => IMP + Diphosphate  (cytosol)
   Genes: WP_073311742.1

12. Purine-nucleoside phosphorylase (Deoxyinosine), EC 2.4.2.4
   Deoxyinosine + Phosphate <=> 2-Deoxy-D-ribose 1-phosphate + Hypoxanthine  (cytosol)
   Genes: WP_073309689.1

13. Deoxyuridine phosphorylase, EC 2.4.2.4
   Deoxyuridine + Phosphate <=> 2-Deoxy-D-ribose 1-phosphate + Uracil  (cytosol)
   Genes: WP_073309689.1 or WP_073310534.1

14. Purine-nucleoside phosphorylase (Deoxyadenosine), EC 2.4.2.1
   Deoxyadenosine + Phosphate <=> 2-Deoxy-D-ribose 1-phosphate + Adenine  (cytosol)
   Genes: WP_073309689.1 or WP_073310534.1

15. Purine-nucleoside phosphorylase (Deoxyguanosine), EC 2.4.2.4
   Deoxyguanosine + Phosphate <=> 2-Deoxy-D-ribose 1-phosphate + Guanine  (cytosol)
   Genes: WP_073309689.1

16. Thymidine phosphorylase, EC 2.4.2.4
   Phosphate + Thymidine <=> 2-Deoxy-D-ribose 1-phosphate + Thymine  (cytosol)

17. Guanine phosphoribosyltransferase, EC 2.4.2.8
   Guanine + 5-Phospho-alpha-D-ribose 1-diphosphate => GMP + Diphosphate  (cytosol)
   Genes: WP_073311742.1

18. Guanylate kinase (GMP:ATP), EC 2.7.4.8
   ATP + GMP <=> ADP + GDP  (cytosol)
   Genes: WP_073308358.1

19. 5'-nucleotidase (GMP), EC 3.1.3.5
   GMP + H2O => Guanosine + Phosphate  (cytosol)
   Genes: WP_073308837.1 or WP_073311265.1 or WP_073311267.1

20. Purine-nucleoside phosphorylase (Guanosine), EC 2.4.2.15
   Guanosine + Phosphate <=> Guanine + Alpha-D-Ribose 1-phosphate  (cytosol)
   Genes: WP_073309689.1

21. Purine-nucleoside phosphorylase (Adenosine), EC 2.4.2.1
   Adenosine + Phosphate <=> Adenine + Alpha-D-Ribose 1-phosphate  (cytosol)
   Genes: WP_073309689.1 or WP_073310534.1

22. Adenine deaminase, EC 3.5.4.2
   Adenine + H+ + H2O => Hypoxanthine + Ammonium  (cytosol)
   Genes: WP_073310492.1

23. Purine-nucleoside phosphorylase (Xanthosine), EC 2.4.2.1
   Phosphate + Xanthosine <=> Alpha-D-Ribose 1-phosphate + Xanthine  (cytosol)
   Genes: WP_073309689.1

24. Uracil phosphoribosyltransferase, EC 2.4.2.9
   5-Phospho-alpha-D-ribose 1-diphosphate + Uracil => Diphosphate + UMP  (cytosol)
   Genes: WP_073308027.1 or WP_073311424.1 or WP_073312135.1

25. 5'-nucleotidase (UMP), EC 3.1.3.5
   H2O + UMP => Phosphate + Uridine  (cytosol)
   Genes: WP_073308837.1 or WP_073311265.1 or WP_073311267.1 or WP_073311729.1

26. Uridine kinase  ATPUridine, EC 2.7.1.48
   ATP + Uridine => ADP + H+ + UMP  (cytosol)
   Genes: WP_073309611.1

27. UMP kinase, EC 2.7.4.4
   ATP + UMP <=> ADP + UDP  (cytosol)
   Genes: WP_073308701.1 or WP_073312146.1

28. Uridine kinase (GTP:Uridine), EC 2.7.1.48
   GTP + Uridine => GDP + H+ + UMP  (cytosol)
   Genes: WP_073309611.1

29. Cytosine deaminase, EC 3.5.4.1
   Cytosine + H+ + H2O => Ammonium + Uracil  (cytosol)
   Genes: WP_073307551.1

30. Cytidylate kinase (CMP), EC 2.7.4.25
   ATP + CMP <=> ADP + CDP  (cytosol)
   Genes: WP_073308701.1 or WP_073312146.1

31. Nucleoside-diphosphate kinase (ATP:CDP), EC 2.7.4.6
   ATP + CDP <=> ADP + CTP  (cytosol)
   Genes: WP_073309341.1

32. Nucleoside-triphosphatase (CTP), EC 3.6.1.5
   CTP + H2O => CDP + H+ + Phosphate  (cytosol)
   Genes: WP_073308911.1

33. Pyruvate kinase(4), EC 2.7.1.40
   CDP + H+ + Phosphoenolpyruvate => CTP + Pyruvate  (cytosol)
   Genes: WP_073308422.1

34. Nucleoside triphosphate pyrophosphorylase (ctp), EC 3.6.1.8
   CTP + H2O => CMP + H+ + Diphosphate  (cytosol)
   Genes: WP_073309222.1

35. Ribonucleoside triphosphate reductase  CTP, EC 1.17.4.2
   CTP + Reduced thioredoxin => DCTP + H2O + Oxidized thioredoxin  (cytosol)
   Genes: WP_073309648.1

36. Nucleoside-diphosphate kinase (ATP:dCDP), EC 2.7.4.6
   ATP + DCDP <=> ADP + DCTP  (cytosol)
   Genes: WP_073309341.1

37. Nucleoside triphosphate pyrophosphorylase (dctp), EC 3.6.1.65
   DCTP + H2O => DCMP + H+ + Diphosphate  (cytosol)
   Genes: WP_073309222.1

38. Cytidylate kinase (dCMP), EC 2.7.4.25
   ATP + DCMP <=> ADP + DCDP  (cytosol)
   Genes: WP_073308701.1 or WP_073312146.1

39. 5'-nucleotidase (dCMP), EC 3.1.3.89
   DCMP + H2O => Deoxycytidine + Phosphate  (cytosol)
   Genes: WP_073308837.1 or WP_073311267.1

40. Deoxycytidine deaminase, EC 3.5.4.5
   Deoxycytidine + H+ + H2O => Deoxyuridine + Ammonium  (cytosol)
   Genes: WP_073311802.1

41. Deoxyuridine kinase (ATP:Deoxyuridine), EC 2.7.1.21
   ATP + Deoxyuridine => ADP + DUMP + H+  (cytosol)
   Genes: WP_073310502.1

42. 5'-nucleotidase (dUMP), EC 3.1.3.89
   DUMP + H2O => Deoxyuridine + Phosphate  (cytosol)
   Genes: WP_073308837.1 or WP_073311267.1 or WP_073311729.1

43. Thymidylate synthase, EC 2.1.1.45
   DUMP + 5,10-Methylenetetrahydrofolate => 7,8-Dihydrofolate + DTMP  (cytosol)
   Genes: WP_073308866.1

44. DTMP kinase, EC 2.7.4.9
   ATP + DTMP <=> ADP + DTDP  (cytosol)

45. Nucleoside-diphosphate kinase (ATP:dTDP), EC 2.7.4.6
   ATP + DTDP <=> ADP + DTTP  (cytosol)
   Genes: WP_073309341.1

46. Nucleoside triphosphate pyrophosphorylase (dttp), EC 3.6.1.19
   DTTP + H2O => DTMP + H+ + Diphosphate  (cytosol)
   Genes: WP_073309222.1

47. 5'-nucleotidase (dTMP), EC 3.1.3.89
   DTMP + H2O => Phosphate + Thymidine  (cytosol)
   Genes: WP_073308837.1 or WP_073311267.1 or WP_073311729.1

48. Thymidine kinase (ATP:thymidine), EC 2.7.1.21
   ATP + Thymidine => ADP + DTMP + H+  (cytosol)
   Genes: WP_073310502.1

49. Uridylate kinase (dUMP), EC 2.7.4.9
   ATP + DUMP <=> ADP + DUDP  (cytosol)
   Genes: WP_073308701.1 or WP_073312146.1

50. Nucleoside-diphosphate kinase (ATP:dUDP), EC 2.7.4.6
   ATP + DUDP <=> ADP + DUTP  (cytosol)
   Genes: WP_073309341.1

51. DUTP diphosphatase, EC 3.6.1.23
   DUTP + H2O => DUMP + H+ + Diphosphate  (cytosol)
   Genes: WP_073307992.1

52. Ribonucleoside-diphosphate reductase (CDP), EC 1.17.4.1
   CDP + Reduced thioredoxin => DCDP + H2O + Oxidized thioredoxin  (cytosol)
   Genes: WP_073307592.1 or (WP_073307535.1 and WP_073308988.1) or (WP_073307535.1 and WP_073308988.1 and WP_073309648.1)

53. GTP amine hydrolysis (spontaneous)
   GTP + H+ + H2O => Ammonium + XTP  (cytosol)
   Genes: none (spontaneous)

54. Nucleoside triphosphate pyrophosphorylase (xtp), EC 3.6.1.66
   H2O + XTP => H+ + Diphosphate + Xanthosine 5'-phosphate  (cytosol)
   Genes: WP_073309149.1

55. 5'-nucleotidase (XMP), EC 3.1.3.5
   H2O + Xanthosine 5'-phosphate => Phosphate + Xanthosine  (cytosol)
   Genes: WP_073308837.1 or WP_073311265.1 or WP_073311267.1

56. Nucleoside-diphosphate kinase (ATP:GDP), EC 2.7.4.6
   ATP + GDP <=> ADP + GTP  (cytosol)
   Genes: WP_073309341.1

57. Nucleoside-diphosphate kinase (ATP:UDP), EC 2.7.4.6
   ATP + UDP <=> ADP + UTP  (cytosol)
   Genes: WP_073309341.1

58. Nucleoside triphosphate pyrophosphorylase (utp), EC 3.6.1.8
   H2O + UTP => H+ + Diphosphate + UMP  (cytosol)
   Genes: WP_073309222.1

59. Ribonucleoside triphosphate reductase  UTP, EC 1.17.4.2
   Reduced thioredoxin + UTP => DUTP + H2O + Oxidized thioredoxin  (cytosol)
   Genes: WP_073309648.1

60. Nicotinate-nucleotide adenylyltransferase, EC 2.7.7.18
   ATP + H+ + Nicotinate D-ribonucleotide <=> Deamino-NAD+ + Diphosphate  (cytosol)
   Genes: WP_073308354.1

61. 5'-nucleotidase (CMP), EC 3.1.3.91
   CMP + H2O => Cytidine + Phosphate  (cytosol)
   Genes: WP_073308837.1 or WP_073311265.1 or WP_073311267.1

62. Cytidine deaminase, EC 3.5.4.5
   Cytidine + H+ + H2O => Ammonium + Uridine  (cytosol)
   Genes: WP_073311802.1

63. Cytidine kinase (GTP), EC 2.7.1.48
   Cytidine + GTP => CMP + GDP + H+  (cytosol)
   Genes: WP_073309611.1

64. 5'-nucleotidase (AMP), EC 3.1.3.5
   AMP + H2O => Adenosine + Phosphate  (cytosol)
   Genes: WP_073308837.1 or WP_073311265.1 or WP_073311267.1

65. Adenosine kinase, EC 2.7.1.74
   Adenosine + ATP => ADP + AMP + H+  (cytosol)
   Genes: WP_073308428.1 or WP_073308875.1 or WP_073311741.1

66. Nucleoside-triphosphatase (GTP), EC 3.6.5.6
   GTP + H2O => GDP + H+ + Phosphate  (cytosol)
   Genes: WP_073308911.1

67. Nucleoside triphosphate pyrophosphorylase (gtp), EC 3.6.1.8
   GTP + H2O => GMP + H+ + Diphosphate  (cytosol)
   Genes: WP_073309222.1 or WP_073311160.1

68. Nucleoside triphosphate pyrophosphorylase (atp), EC 3.6.1.8
   ATP + H2O => AMP + H+ + Diphosphate  (cytosol)
   Genes: WP_073309222.1

69. Pyruvate kinase(2), EC 2.7.1.40
   H+ + Phosphoenolpyruvate + UDP => Pyruvate + UTP  (cytosol)
   Genes: WP_073308422.1

70. Pyruvate kinase(3), EC 2.7.1.40
   GDP + H+ + Phosphoenolpyruvate => GTP + Pyruvate  (cytosol)
   Genes: WP_073308422.1

71. Ribonucleoside-diphosphate reductase (ADP), EC 1.17.4.1
   ADP + Reduced thioredoxin => DADP + H2O + Oxidized thioredoxin  (cytosol)
   Genes: WP_073307592.1 or (WP_073307535.1 and WP_073308988.1) or (WP_073307535.1 and WP_073308988.1 and WP_073309648.1)

72. Deoxyadenylate kinase, EC 2.7.4.3
   ATP + DAMP <=> ADP + DADP  (cytosol)
   Genes: WP_073309266.1 or WP_073311741.1

73. Nucleoside-diphosphate kinase (ATP:dADP), EC 2.7.4.6
   ATP + DADP <=> ADP + DATP  (cytosol)
   Genes: WP_073309341.1

74. DATP amine hydrolysis (spontaneous)
   DATP + H+ + H2O => DITP + Ammonium  (cytosol)
   Genes: none (spontaneous)

75. Nucleoside triphosphate pyrophosphorylase (ditp), EC 3.6.1.66
   DITP + H2O => DIMP + H+ + Diphosphate  (cytosol)
   Genes: WP_073309149.1 or WP_073309222.1

76. 5'-nucleotidase (dIMP)
   DIMP + H2O => Deoxyinosine + Phosphate  (cytosol)

77. Nucleoside triphosphate pyrophosphorylase (datp), EC 3.6.1.19
   DATP + H2O => DAMP + H+ + Diphosphate  (cytosol)
   Genes: WP_073309222.1

78. 5'-nucleotidase (dAMP), EC 3.1.3.89
   DAMP + H2O => Deoxyadenosine + Phosphate  (cytosol)
   Genes: WP_073308837.1 or WP_073311267.1

79. Ribonucleoside-diphosphate reductase (GDP), EC 1.17.4.1
   GDP + Reduced thioredoxin => DGDP + H2O + Oxidized thioredoxin  (cytosol)
   Genes: WP_073307592.1 or (WP_073307535.1 and WP_073308988.1) or (WP_073307535.1 and WP_073308988.1 and WP_073309648.1)

80. Deoxyguanylate kinase (dGMP:ATP), EC 2.7.4.8
   ATP + DGMP <=> ADP + DGDP  (cytosol)
   Genes: WP_073308358.1

81. Nucleoside-diphosphate kinase (ATP:dGDP), EC 2.7.4.6
   ATP + DGDP <=> ADP + DGTP  (cytosol)
   Genes: WP_073309341.1

82. Nucleoside triphosphate pyrophosphorylase (dgtp), EC 3.6.1.19
   DGTP + H2O => DGMP + H+ + Diphosphate  (cytosol)
   Genes: WP_073309222.1 or WP_073311160.1

83. 5'-nucleotidase (dGMP), EC 3.1.3.89
   DGMP + H2O => Deoxyguanosine + Phosphate  (cytosol)
   Genes: WP_073308837.1 or WP_073311267.1

84. Nucleoside triphosphate tripolyhydrolase, EC 3.1.5.1
   DGTP + H2O => Deoxyguanosine + Inorganic triphosphate  (cytosol)
   Genes: WP_073307545.1

85. Ribonucleoside-diphosphate reductase (UDP), EC 1.17.4.1
   Reduced thioredoxin + UDP => DUDP + H2O + Oxidized thioredoxin  (cytosol)
   Genes: WP_073307592.1 or (WP_073307535.1 and WP_073308988.1) or (WP_073307535.1 and WP_073308988.1 and WP_073309648.1)

86. Ribonucleoside triphosphate reductase  ATP, EC 1.17.4.2
   ATP + Reduced thioredoxin => DATP + H2O + Oxidized thioredoxin  (cytosol)
   Genes: WP_073309648.1

87. Ribonucleoside triphosphate reductase  GTP, EC 1.17.4.2
   GTP + Reduced thioredoxin => DGTP + H2O + Oxidized thioredoxin  (cytosol)
   Genes: WP_073309648.1